Regulon: F511_00023 targets
Species: Dorcoceras hygrometricum
Database: PlantRegMap
Method: promoter scan with the factor's binding motif, no further support

Genes with the motif in their promoter (523):
F511_08125, F511_26809, F511_46793, F511_38581, F511_08524, F511_38563, F511_05856, F511_32453, F511_08516, F511_46119, F511_42871, F511_08509, F511_45342, F511_47409, F511_04329, F511_15477, F511_03919, F511_03289, F511_09402, F511_04302, F511_36955, F511_29955, F511_24657, F511_04307, F511_19147,
F511_26487, F511_15573, F511_08042, F511_04334, F511_07391, F511_11970, F511_46389, F511_16956, F511_08028, F511_31122, F511_45310, F511_33530, F511_03426, F511_22468, F511_46684, F511_16113, F511_18501, F511_32371, F511_32532, F511_22436, F511_41064, F511_46746, F511_09462, F511_08512, F511_22166,
F511_19576, F511_26281, F511_28363, F511_08095, F511_43696, F511_04306, F511_08533, F511_18768, F511_04383, F511_28077, F511_26190, F511_18368, F511_33847, F511_16212, F511_15946, F511_08074, F511_21776, F511_30923, F511_00992, F511_33828, F511_32709, F511_46446, F511_35720, F511_11419, F511_30578,
F511_08092, F511_16198, F511_29974, F511_08027, F511_08515, F511_47070, F511_47485, F511_27340, F511_09365, F511_08128, F511_38529, F511_33767, F511_17013, F511_19582, F511_39866, F511_27414, F511_08047, F511_45886, F511_11416, F511_39874, F511_04567, F511_43449, F511_08093, F511_02371, F511_15559,
F511_06685, F511_14731, F511_22109, F511_43319, F511_02394, F511_02412, F511_31533, F511_29786, F511_02370, F511_07383, F511_10007, F511_45193, F511_04300, F511_37154, F511_18506, F511_36211, F511_46415, F511_14812, F511_19602, F511_08026, F511_46646, F511_08530, F511_37862, F511_09392, F511_23350,
F511_36585, F511_34208, F511_24571, F511_46730, F511_08738, F511_09374, F511_28691, F511_46555, F511_08539, F511_18021, F511_36718, F511_02372, F511_38739, F511_31828, F511_15478, F511_25435, F511_37703, F511_08538, F511_04330, F511_22863, F511_08088, F511_08037, F511_07064, F511_46314, F511_09463,
F511_08123, F511_15547, F511_42234, F511_04189, F511_04308, F511_06585, F511_46238, F511_08545, F511_08127, F511_02118, F511_15126, F511_06610, F511_11859, F511_02361, F511_37822, F511_46438, F511_30348, F511_34922, F511_04557, F511_47329, F511_15579, F511_33421, F511_02388, F511_26220, F511_43995,
F511_22315, F511_07227, F511_08107, F511_46064, F511_26079, F511_21154, F511_42372, F511_33236, F511_18972, F511_25134, F511_36522, F511_08520, F511_29646, F511_46227, F511_43813, F511_42712, F511_08122, F511_28643, F511_35499, F511_19519, F511_27972, F511_34523, F511_16228, F511_07029, F511_01497,
F511_33680, F511_34652, F511_01815, F511_27783, F511_36956, F511_39805, F511_30188, F511_29245, F511_31105, F511_27294, F511_19146, F511_19227, F511_18149, F511_29957, F511_30498, F511_45888, F511_09364, F511_40329, F511_41876, F511_34954, F511_36302, F511_39639, F511_30289, F511_27277, F511_04301,
F511_15696, F511_26438, F511_23982, F511_08081, F511_16655, F511_02354, F511_19303, F511_39794, F511_37520, F511_10900, F511_46749, F511_04338, F511_15381, F511_33603, F511_45546, F511_30949, F511_28010, F511_06946, F511_44394, F511_36519, F511_13916, F511_09458, F511_08056, F511_10651, F511_38584,
F511_42455, F511_15575, F511_02377, F511_47289, F511_20658, F511_47752, F511_30574, F511_47067, F511_09445, F511_45879, F511_17256, F511_30271, F511_46820, F511_08502, F511_37240, F511_17464, F511_12056, F511_08540, F511_46560, F511_09452, F511_46421, F511_32884, F511_47039, F511_46688, F511_40513,
F511_45855, F511_13031, F511_02674, F511_46935, F511_06014, F511_45873, F511_44781, F511_30972, F511_45943, F511_20697, F511_22110, F511_21162, F511_31926, F511_34099, F511_17209, F511_09372, F511_45323, F511_26492, F511_45297, F511_46800, F511_32150, F511_25215, F511_09371, F511_20508, F511_02380,
F511_02352, F511_09394, F511_20374, F511_05082, F511_21250, F511_34778, F511_06229, F511_05394, F511_36520, F511_41782, F511_09408, F511_09389, F511_38560, F511_18533, F511_31374, F511_18332, F511_44989, F511_31015, F511_04332, F511_38526, F511_25208, F511_40474, F511_31100, F511_12312, F511_34444,
F511_27529, F511_09407, F511_25923, F511_45787, F511_02390, F511_15070, F511_44621, F511_40715, F511_44628, F511_02385, F511_40994, F511_35524, F511_16298, F511_21037, F511_09382, F511_02367, F511_01978, F511_47050, F511_39029, F511_27046, F511_47668, F511_22049, F511_34612, F511_45082, F511_06424,
F511_32179, F511_02419, F511_27817, F511_22481, F511_05701, F511_02743, F511_00170, F511_40482, F511_19269, F511_12650, F511_08523, F511_03104, F511_19257, F511_09245, F511_09448, F511_24206, F511_24031, F511_22322, F511_37027, F511_45102, F511_28788, F511_46836, F511_02413, F511_46593, F511_30225,
F511_12706, F511_46843, F511_08111, F511_27315, F511_43728, F511_14572, F511_08656, F511_27986, F511_16195, F511_47357, F511_09504, F511_33305, F511_14189, F511_08105, F511_44705, F511_11598, F511_04397, F511_23475, F511_25211, F511_45410, F511_33294, F511_07537, F511_46803, F511_31687, F511_24273,
F511_03022, F511_16827, F511_39333, F511_32392, F511_27594, F511_30480, F511_38272, F511_27501, F511_09404, F511_30883, F511_21842, F511_34781, F511_19651, F511_46752, F511_04305, F511_10501, F511_31610, F511_47454, F511_04317, F511_17275, F511_06387, F511_46133, F511_08495, F511_29369, F511_43330,
F511_04319, F511_23418, F511_02373, F511_26768, F511_02002, F511_25199, F511_27333, F511_12644, F511_41348, F511_24288, F511_17932, F511_04299, F511_24284, F511_19547, F511_02391, F511_45370, F511_02409, F511_04331, F511_08120, F511_02400, F511_02386, F511_08116, F511_09849, F511_47773, F511_27717,
F511_46339, F511_03208, F511_19499, F511_27172, F511_28172, F511_35634, F511_36620, F511_35419, F511_39935, F511_34380, F511_46671, F511_01721, F511_19160, F511_08513, F511_22539, F511_47104, F511_35963, F511_24282, F511_00404, F511_45800, F511_46756, F511_09366, F511_25202, F511_41146, F511_28638,
F511_24280, F511_37904, F511_09140, F511_08084, F511_22486, F511_33504, F511_28379, F511_16036, F511_17372, F511_08527, F511_30126, F511_42459, F511_32312, F511_15548, F511_47090, F511_47565, F511_47093, F511_38498, F511_30501, F511_46916, F511_18369, F511_21285, F511_09380, F511_12698, F511_11491,
F511_10078, F511_25204, F511_08569, F511_47037, F511_38091, F511_35821, F511_43766, F511_46462, F511_04335, F511_04200, F511_03223, F511_46342, F511_03230, F511_06371, F511_13413, F511_09693, F511_44935, F511_30229, F511_17439, F511_47371, F511_22780, F511_14117, F511_02358
